Organism: Xenorhabdus nematophila ATCC 19061. Proteins placed by automatic annotation (unreviewed entries).

Member: acyl phosphate:glycerol-3-phosphate acyltransferase (EC 2.3.1.275). Genes: ygiH (XNC1_4090, D3VCT0)
  an acyl phosphate + sn-glycerol 3-phosphate = a 1-acyl-sn-glycero-3-phosphate + phosphate [RHEA:34075]
Member: phosphate acyltransferase (EC 2.3.1.274). Genes: plsX (XNC1_2738, D3VIF2)
  a fatty acyl-[ACP] + phosphate = an acyl phosphate + holo-[ACP] [RHEA:42292]

Pathway: phospholipid metabolism (lipid metabolism) in Xenorhabdus nematophila ATCC 19061.
